# GSVIVG01036090001 targets

Organism: Vitis vinifera
Source: PlantRegMap
Method: promoter scan with the factor's binding motif, no further support

Genes with the motif in their promoter (307):
GSVIVG01031275001, GSVIVG01028082001, GSVIVG01006655001, GSVIVG01035655001, GSVIVG01034886001, GSVIVG01002604001, GSVIVG01029620001, GSVIVG01028832001, GSVIVG01026478001, GSVIVG01019713001, GSVIVG01014921001, GSVIVG01010308001, GSVIVG01031113001, GSVIVG01016689001, GSVIVG01021731001, GSVIVG01001159001, GSVIVG01013238001, GSVIVG01007789001, GSVIVG01014385001, GSVIVG01033101001, GSVIVG01025272001, GSVIVG01027430001, GSVIVG01011009001, GSVIVG01027488001, GSVIVG01026155001,
GSVIVG01010003001, GSVIVG01035383001, GSVIVG01026973001, GSVIVG01002746001, GSVIVG01010624001, GSVIVG01036176001, GSVIVG01003648001, GSVIVG01017944001, GSVIVG01033418001, GSVIVG01020911001, GSVIVG01028241001, GSVIVG01023490001, GSVIVG01006044001, GSVIVG01025968001, GSVIVG01035826001, GSVIVG01020069001, GSVIVG01035279001, GSVIVG01030616001, GSVIVG01021972001, GSVIVG01035449001, GSVIVG01028306001, GSVIVG01036253001, GSVIVG01031249001, GSVIVG01005213001, GSVIVG01018689001,
GSVIVG01032868001, GSVIVG01023845001, GSVIVG01009412001, GSVIVG01029266001, GSVIVG01031590001, GSVIVG01019632001, GSVIVG01032711001, GSVIVG01008112001, GSVIVG01011890001, GSVIVG01001930001, GSVIVG01037024001, GSVIVG01020446001, GSVIVG01013108001, GSVIVG01031338001, GSVIVG01028561001, GSVIVG01018630001, GSVIVG01036647001, GSVIVG01014046001, GSVIVG01036310001, GSVIVG01015714001, GSVIVG01010552001, GSVIVG01021035001, GSVIVG01009624001, GSVIVG01000871001, GSVIVG01005334001,
GSVIVG01026384001, GSVIVG01030056001, GSVIVG01018852001, GSVIVG01025377001, GSVIVG01019593001, GSVIVG01021947001, GSVIVG01006403001, GSVIVG01007815001, GSVIVG01010999001, GSVIVG01009713001, GSVIVG01010223001, GSVIVG01010481001, GSVIVG01005935001, GSVIVG01036074001, GSVIVG01011072001, GSVIVG01026534001, GSVIVG01035727001, GSVIVG01033883001, GSVIVG01015562001, GSVIVG01022244001, GSVIVG01025727001, GSVIVG01009503001, GSVIVG01034938001, GSVIVG01017455001, GSVIVG01027454001,
GSVIVG01021859001, GSVIVG01033943001, GSVIVG01013447001, GSVIVG01002603001, GSVIVG01006040001, GSVIVG01030672001, GSVIVG01008097001, GSVIVG01031345001, GSVIVG01014112001, GSVIVG01012074001, GSVIVG01021563001, GSVIVG01009970001, GSVIVG01011674001, GSVIVG01017659001, GSVIVG01038202001, GSVIVG01015981001, GSVIVG01027581001, GSVIVG01014093001, GSVIVG01033577001, GSVIVG01000970001, GSVIVG01035739001, GSVIVG01011034001, GSVIVG01010755001, GSVIVG01032927001, GSVIVG01018521001,
GSVIVG01019017001, GSVIVG01030117001, GSVIVG01006626001, GSVIVG01017146001, GSVIVG01029766001, GSVIVG01024811001, GSVIVG01024519001, GSVIVG01015156001, GSVIVG01015905001, GSVIVG01010730001, GSVIVG01036284001, GSVIVG01018842001, GSVIVG01015388001, GSVIVG01015546001, GSVIVG01030425001, GSVIVG01034559001, GSVIVG01014240001, GSVIVG01023955001, GSVIVG01024709001, GSVIVG01017946001, GSVIVG01024613001, GSVIVG01015391001, GSVIVG01009259001, GSVIVG01010794001, GSVIVG01022789001,
GSVIVG01025225001, GSVIVG01023642001, GSVIVG01016931001, GSVIVG01030950001, GSVIVG01014403001, GSVIVG01038023001, GSVIVG01004672001, GSVIVG01032317001, GSVIVG01024062001, GSVIVG01009577001, GSVIVG01014729001, GSVIVG01030407001, GSVIVG01009587001, GSVIVG01014065001, GSVIVG01030505001, GSVIVG01008727001, GSVIVG01016618001, GSVIVG01035656001, GSVIVG01031276001, GSVIVG01011257001, GSVIVG01028142001, GSVIVG01001461001, GSVIVG01016204001, GSVIVG01036311001, GSVIVG01015112001,
GSVIVG01031108001, GSVIVG01032340001, GSVIVG01022180001, GSVIVG01016495001, GSVIVG01029110001, GSVIVG01022066001, GSVIVG01037634001, GSVIVG01038360001, GSVIVG01014476001, GSVIVG01017071001, GSVIVG01011225001, GSVIVG01005709001, GSVIVG01030205001, GSVIVG01018092001, GSVIVG01031823001, GSVIVG01004817001, GSVIVG01017990001, GSVIVG01022036001, GSVIVG01029794001, GSVIVG01016436001, GSVIVG01038350001, GSVIVG01031360001, GSVIVG01021193001, GSVIVG01035858001, GSVIVG01018052001,
GSVIVG01028826001, GSVIVG01035584001, GSVIVG01031598001, GSVIVG01018807001, GSVIVG01025127001, GSVIVG01038085001, GSVIVG01005249001, GSVIVG01036951001, GSVIVG01012089001, GSVIVG01024887001, GSVIVG01028712001, GSVIVG01019033001, GSVIVG01027752001, GSVIVG01016257001, GSVIVG01017634001, GSVIVG01037712001, GSVIVG01004729001, GSVIVG01025120001, GSVIVG01036565001, GSVIVG01037928001, GSVIVG01008445001, GSVIVG01036412001, GSVIVG01008039001, GSVIVG01019407001, GSVIVG01014637001,
GSVIVG01023644001, GSVIVG01001148001, GSVIVG01018791001, GSVIVG01022824001, GSVIVG01028264001, GSVIVG01032147001, GSVIVG01002021001, GSVIVG01034013001, GSVIVG01011806001, GSVIVG01007988001, GSVIVG01029364001, GSVIVG01024935001, GSVIVG01024536001, GSVIVG01029228001, GSVIVG01027262001, GSVIVG01037386001, GSVIVG01015297001, GSVIVG01009417001, GSVIVG01002735001, GSVIVG01013113001, GSVIVG01019252001, GSVIVG01030622001, GSVIVG01030600001, GSVIVG01034135001, GSVIVG01038139001,
GSVIVG01021576001, GSVIVG01030118001, GSVIVG01026757001, GSVIVG01007268001, GSVIVG01013610001, GSVIVG01015820001, GSVIVG01031822001, GSVIVG01008134001, GSVIVG01035042001, GSVIVG01027917001, GSVIVG01027105001, GSVIVG01002112001, GSVIVG01014386001, GSVIVG01004944001, GSVIVG01027447001, GSVIVG01032326001, GSVIVG01011032001, GSVIVG01011881001, GSVIVG01012253001, GSVIVG01033093001, GSVIVG01032926001, GSVIVG01012539001, GSVIVG01011805001, GSVIVG01014858001, GSVIVG01036001001,
GSVIVG01036318001, GSVIVG01015309001, GSVIVG01023844001, GSVIVG01027744001, GSVIVG01027898001, GSVIVG01003080001, GSVIVG01024054001, GSVIVG01023503001, GSVIVG01017115001, GSVIVG01000371001, GSVIVG01023354001, GSVIVG01026820001, GSVIVG01008851001, GSVIVG01011819001, GSVIVG01021867001, GSVIVG01022600001, GSVIVG01026883001, GSVIVG01036716001, GSVIVG01027743001, GSVIVG01024786001, GSVIVG01036629001, GSVIVG01033979001, GSVIVG01007993001, GSVIVG01030687001, GSVIVG01001122001,
GSVIVG01011803001, GSVIVG01024471001, GSVIVG01032140001, GSVIVG01031053001, GSVIVG01023912001, GSVIVG01030416001, GSVIVG01021584001
